L-methionine biosynthesis via de novo pathway in Agromyces luteolus

Class: Amino-acid biosynthesis. Proteins placed by automatic annotation (unreviewed entries).

Sub-pathway: L-homoserine from L-aspartate
Step 1 of 3: aspartate kinase (EC 2.7.2.4). Genes: GLX25_02880 (A0A7C9HG64)
  L-aspartate + ATP = 4-phospho-L-aspartate + ADP [RHEA:23776]
Step 2 of 3: aspartate-semialdehyde dehydrogenase (EC 1.2.1.11). Genes: asd (GLX25_02875, A0A7C9HWU2)
  L-aspartate 4-semialdehyde + phosphate + NADP(+) = 4-phospho-L-aspartate + NADPH + H(+) [RHEA:24284]
Step 3 of 3: homoserine dehydrogenase (EC 1.1.1.3). Genes: GLX25_04875 (A0A7C9HGN0)
  L-homoserine + NAD(+) = L-aspartate 4-semialdehyde + NADH + H(+) [RHEA:15757]
  L-homoserine + NADP(+) = L-aspartate 4-semialdehyde + NADPH + H(+) [RHEA:15761]

Sub-pathway: L-methionine from L-homocysteine (MetE route)
Step 1 of 1: 5-methyltetrahydropteroyltriglutamate--homocysteine S-methyltransferase (EC 2.1.1.14). Genes: metE (GLX25_10040, A0A7C9LHS4)
  5-methyltetrahydropteroyltri-L-glutamate + L-homocysteine = tetrahydropteroyltri-L-glutamate + L-methionine [RHEA:21196]

Sub-pathway: O-acetyl-L-homoserine from L-homoserine
Step 1 of 1: homoserine O-acetyltransferase (EC 2.3.1.31). Genes: metXA (GLX25_07500, A0A7C9HYV8)
  L-homoserine + acetyl-CoA = O-acetyl-L-homoserine + CoA [RHEA:13701]
